CMP-3-deoxy-D-manno-octulosonate biosynthesis in Chryseobacterium glaciei

Class: Nucleotide-sugar biosynthesis. Proteins placed by automatic annotation (unreviewed entries).

Sub-pathway: CMP-3-deoxy-D-manno-octulosonate from 3-deoxy-D-manno-octulosonate and CTP
Step 1 of 1: 3-deoxy-manno-octulosonate cytidylyltransferase (EC 2.7.7.38). Genes: kdsB (A0O34_18905, A0A172XZU3)
  3-deoxy-alpha-D-manno-oct-2-ulosonate + CTP = CMP-3-deoxy-beta-D-manno-octulosonate + diphosphate [RHEA:23448]
